Organism: Candidatus Burkholderia verschuerenii. Proteins placed by automatic annotation (unreviewed entries).

Sub-pathway: L-tryptophan from chorismate
Step 1 of 5: anthranilate synthase (EC 4.1.3.27). Genes: trpE (BVER_03899c, A0A0L0M9E7)
  chorismate + L-glutamine = anthranilate + pyruvate + L-glutamate + H(+) [RHEA:21732]
Step 3 of 5: phosphoribosylanthranilate isomerase (EC 5.3.1.24). Genes: trpF (BVER_03160c, A0A0L0MAV3)
  N-(5-phospho-beta-D-ribosyl)anthranilate = 1-(2-carboxyphenylamino)-1-deoxy-D-ribulose 5-phosphate [RHEA:21540]
Step 4 of 5: indole-3-glycerol-phosphate synthase (EC 4.1.1.48). Genes: trpC (BVER_03896c, A0A0L0M972)
  1-(2-carboxyphenylamino)-1-deoxy-D-ribulose 5-phosphate + H(+) = (1S,2R)-1-C-(indol-3-yl)glycerol 3-phosphate + CO2 + H2O [RHEA:23476]
Step 5 of 5: tryptophan synthase (EC 4.2.1.20). Genes: trpB (BVER_03159c, A0A0L0MC37), trpA (BVER_03157c, A0A0L0MCY8)
  (1S,2R)-1-C-(indol-3-yl)glycerol 3-phosphate + L-serine = D-glyceraldehyde 3-phosphate + L-tryptophan + H2O [RHEA:10532]

Pathway: L-tryptophan biosynthesis (amino-acid biosynthesis) in Candidatus Burkholderia verschuerenii.
